# Coenzyme metabolism > chlorophyll metabolism > chlorophyll biosynthesis > Mg-protoporphyrin IX monomethylester cyclase complex > scaffolding component LCAA

Organism: Hordeum vulgare
Source: MapMan bin assignment (PLAZA 5.0)

Genes assigned to this bin (1):
- Horvu_MOREX_4H01G273200

Identifier: 7.13.1.3.2
Parent bin: Coenzyme metabolism > chlorophyll metabolism > chlorophyll biosynthesis > Mg-protoporphyrin IX monomethylester cyclase complex
